GMP biosynthesis in Megasphaera geminata F0357

Class: Purine metabolism. Proteins placed by automatic annotation (unreviewed entries).

Sub-pathway: GMP from XMP (L-Gln route)
Step 1 of 1: GMP synthase (glutamine-hydrolyzing) (EC 6.3.5.2). Genes: guaA (HMPREF0080_01085, G9YHF4)
  XMP + L-glutamine + ATP + H2O = GMP + L-glutamate + AMP + diphosphate + 2 H(+) [RHEA:11680]
